MapMan bin: Cellular respiration > pyruvate oxidation > mitochondrial pyruvate dehydrogenase complex > regulation > pyruvate dehydrogenase kinase
Species: Acer truncatum
Database: MapMan bin assignment (PLAZA 5.0)
Identifier: 2.2.1.4.1
Parent bin: Cellular respiration > pyruvate oxidation > mitochondrial pyruvate dehydrogenase complex > regulation

Genes assigned to this bin (1):
- Atru.chr4.3143
